MapMan bin: Protein homeostasis > proteolysis > serine-type peptidase activities > S28-class serine carboxypeptidase
Species: Actinidia chinensis
Database: MapMan bin assignment (PLAZA 5.0)
Identifier: 19.4.2.7
Parent bin: Protein homeostasis > proteolysis > serine-type peptidase activities

Genes assigned to this bin (8):
Actinidia23540 Actinidia24159 Actinidia24160 Actinidia05394 Actinidia26076 Actinidia11952 Actinidia23001 Actinidia24161
